A KEGG organism pathway
Organism: Corynebacterium falsenii (Prokaryotes > Bacteria > Actinomycetota > Corynebacterium)
The steps and any description are KEGG's general ones. This genome's genes are matched to them by orthology.

[Genes]
CFAL_11810: N-acetylmuramoyl-L-alanine amidase [K01448; EC 3.5.1.28]
CFAL_00180: peptidyl-prolyl cis-trans isomerase [K03767; EC 5.2.1.8]

The pathway described above: Cationic antimicrobial peptide (CAMP) resistance - Corynebacterium falsenii
KEGG pathway cfn01503
Class: Human Diseases > Drug resistance: antimicrobial
